Peptidoglycan recycling in Exobacillus caeni

Class: Cell wall biogenesis. Proteins placed by automatic annotation (unreviewed entries).

Member: anhydro-N-acetylmuramic acid kinase (EC 2.7.1.170). Genes: anmK (FCL54_04095, A0A5R9F8Y7)
  1,6-anhydro-N-acetyl-beta-muramate + ATP + H2O = N-acetyl-D-muramate 6-phosphate + ADP + H(+) [RHEA:24952]
